Organism: Chenopodium quinoa
Source: MapMan bin assignment (PLAZA 5.0)

Genes assigned to this bin (8):
- AUR62010123
- AUR62017793
- AUR62017795
- LOC110681893 (glutamate decarboxylase-like)
- LOC110681895 (glutamate decarboxylase 4-like)
- LOC110733228 (glutamate decarboxylase-like)
- LOC110733955 (glutamate decarboxylase-like)
- LOC110740036 (glutamate decarboxylase-like)

MapMan bin: Amino acid metabolism > biosynthesis > glutamate family > glutamate-derived amino acids > gamma-aminobutyrate (GABA) > glutamate decarboxylase
Identifier: 4.1.1.1.3.1
Parent bin: Amino acid metabolism > biosynthesis > glutamate family > glutamate-derived amino acids > gamma-aminobutyrate (GABA)
